# Cysteine and methionine metabolism - Corynebacterium provencense
KEGG pathway cpre00270
Organism: Corynebacterium provencense (Prokaryotes > Bacteria > Actinomycetota > Corynebacterium)
Genes are placed on KEGG's reference pathway by orthology. The organism may not use every step.
Class: Metabolism > Amino acid metabolism

Cysteine and methionine are sulfur-containing amino acids. Cysteine is synthesized from serine through different pathways in different organism groups. In bacteria and plants, cysteine is converted from serine (via acetylserine) by transfer of hydrogen sulfide. In animals, methionine-derived homocysteine is used as sulfur source and its condensation product with serine (cystathionine) is converted to cysteine. Cysteine is metabolized to pyruvate in multiple routes. Methionine is an essential amino acid, which animals cannot synthesize. In bacteria and plants, methionine is synthesized from aspartate. S-Adenosylmethionine (SAM), synthesized from methionine and ATP, is a methyl group donor in many important transfer reactions including DNA methylation for regulation of gene expression. SAM may also be used to regenerate methionine in the methionine salvage pathway.

## Methionine biosynthesis, aspartate => homoserine => methionine (module M00017, complete in this genome)
1) L-Aspartate => 4-Phospho-L-aspartate. ATP + L-Aspartate <=> ADP + 4-Phospho-L-aspartate (R00480, EC 2.7.2.4). Catalysed by aspartate kinase: lysC (Csp1_04380).
2) 4-Phospho-L-aspartate => L-Aspartate 4-semialdehyde. L-Aspartate 4-semialdehyde + Orthophosphate + NADP+ <=> 4-Phospho-L-aspartate + NADPH + H+ (R02291, EC 1.2.1.11). Catalysed by aspartate-semialdehyde dehydrogenase: asd (Csp1_04390).
3) L-Aspartate 4-semialdehyde <=> L-Homoserine. L-Homoserine + NAD+ <=> L-Aspartate 4-semialdehyde + NADH + H+ (R01773, EC 1.1.1.3). Catalysed by homoserine dehydrogenase: hom (Csp1_10230). Alternatively: L-Homoserine + NADP+ <=> L-Aspartate 4-semialdehyde + NADPH + H+ (R01775, EC 1.1.1.3). Catalysed by homoserine dehydrogenase: hom.
4) L-Homoserine <=> O-Succinyl-L-homoserine. Succinyl-CoA + L-Homoserine <=> CoA + O-Succinyl-L-homoserine (R01777, EC 2.3.1.46). Catalysed by homoserine O-acetyltransferase/O-succinyltransferase: metX_1 (Csp1_07130), metX_2 (Csp1_14560).
5) O-Succinyl-L-homoserine => L-Cystathionine. O-Succinyl-L-homoserine + L-Cysteine <=> L-Cystathionine + Succinate (R03260, EC 2.5.1.48). Catalysed by cystathionine gamma-synthase: metB (Csp1_01940).
6) From the product of step 3: L-Homoserine => O-Phospho-L-homoserine. ATP + L-Homoserine <=> ADP + O-Phospho-L-homoserine (R01771, EC 2.7.1.39). Catalysed by homoserine kinase: thrB_1 (Csp1_10240).
7) O-Phospho-L-homoserine => L-Cystathionine. Reaction R13363. No gene is listed for this step.
8) L-Cystathionine => L-Homocysteine. L-Cystathionine + H2O <=> L-Homocysteine + Ammonia + Pyruvate (R01286, EC 4.4.1.13). Catalysed by cysteine-S-conjugate beta-lyase: metC (Csp1_17670).
9) L-Homocysteine => L-Methionine. 5-Methyltetrahydropteroyltri-L-glutamate + L-Homocysteine <=> Tetrahydropteroyltri-L-glutamate + L-Methionine (R04405, EC 2.1.1.14). Catalysed by 5-methyltetrahydropteroyltriglutamate--homocysteine methyltransferase: xecA1_1 (Csp1_21250), xecA1_2 (Csp1_21260), metE (Csp1_23170).

## Cysteine biosynthesis, serine => cysteine (module M00021, complete in this genome)
1) L-Serine <=> O-Acetyl-L-serine. L-Serine + Acetyl-CoA <=> O-Acetyl-L-serine + CoA (R00586, EC 2.3.1.30). Catalysed by serine O-acetyltransferase: cysE (Csp1_21360).
2) O-Acetyl-L-serine + Hydrogen sulfide => L-Cysteine. O-Acetyl-L-serine + Hydrogen sulfide <=> L-Cysteine + Acetate (R00897, EC 2.5.1.47). Catalysed by cysteine synthase: cysK (Csp1_21350).

## Methionine degradation (module M00035, partly present)
1) L-Methionine => S-Adenosyl-L-methionine. Orthophosphate + Diphosphate + S-Adenosyl-L-methionine <=> ATP + L-Methionine + H2O (R00177, EC 2.5.1.6). Catalysed by S-adenosylmethionine synthetase: metK (Csp1_13570).
2) S-Adenosyl-L-methionine => S-Adenosyl-L-homocysteine. Reaction R04858. No gene is listed for this step.
3) S-Adenosyl-L-homocysteine => L-Homocysteine. S-Adenosyl-L-homocysteine + H2O <=> Adenosine + L-Homocysteine (R00192, EC 3.13.2.1). Catalysed by adenosylhomocysteinase: ahcY (Csp1_07850).
4) L-Serine + L-Homocysteine => L-Cystathionine. Reaction R01290. No gene is listed for this step.

## Further reactions
  5'-Methylthioadenosine => 5-Methylthio-D-ribose. 5'-Methylthioadenosine + H2O <=> Adenine + 5-Methylthio-D-ribose (R01401, EC 3.2.2.9). Catalysed by adenosylhomocysteine nucleosidase: mtnN (Csp1_06370).
  5'-Methylthioadenosine => S-Methyl-5-thio-D-ribose 1-phosphate. 5'-Methylthioadenosine + Orthophosphate <=> Adenine + S-Methyl-5-thio-D-ribose 1-phosphate (R01402, EC 2.4.2.28). Catalysed by purine-nucleoside/S-methyl-5'-thioadenosine phosphorylase / adenosine deaminase: Csp1_16440.
  S-Adenosyl-L-homocysteine => S-Ribosyl-L-homocysteine. S-Adenosyl-L-homocysteine + H2O <=> S-Ribosyl-L-homocysteine + Adenine (R00194, EC 3.2.2.9). Catalysed by adenosylhomocysteine nucleosidase: mtnN.
  Methanethiol => L-Methionine. O-Acetyl-L-homoserine + Methanethiol <=> L-Methionine + Acetate (R00651, EC 2.5.1.49). Catalysed by O-acetylhomoserine (thiol)-lyase: mgl_2 (Csp1_07140).
  5'-Methylthioadenosine => 5'-S-Methyl-5'-thioinosine. 5'-Methylthioadenosine + H2O <=> 5'-S-Methyl-5'-thioinosine + Ammonia (R09660, EC 3.5.4.31). Catalysed by 5-methylthioadenosine/S-adenosylhomocysteine deaminase: triA (Csp1_03010), Csp1_18110.
  L-Homocysteine => L-Methionine. S-Methyl-L-methionine + L-Homocysteine <=> 2 L-Methionine (R11063, EC 2.1.1.10). Catalysed by homocysteine S-methyltransferase: mmuM (Csp1_14940).
  S-Inosyl-L-homocysteine => S-Adenosyl-L-homocysteine. S-Adenosyl-L-homocysteine + H2O <=> S-Inosyl-L-homocysteine + Ammonia (R00193, EC 3.5.4.28). Catalysed by 5-methylthioadenosine/S-adenosylhomocysteine deaminase: triA, Csp1_18110.
  L-Homoserine => O-Acetyl-L-homoserine. Acetyl-CoA + L-Homoserine <=> CoA + O-Acetyl-L-homoserine (R01776, EC 2.3.1.31). Catalysed by homoserine O-acetyltransferase/O-succinyltransferase: metX_1, metX_2.
  O-Acetyl-L-homoserine => L-Homocysteine. O-Acetyl-L-homoserine + Hydrogen sulfide <=> L-Homocysteine + Acetate (R01287, EC 2.5.1.49). Catalysed by O-acetylhomoserine (thiol)-lyase: mgl_2.
  O-Acetyl-L-homoserine => L-Homocysteine. O-Acetyl-L-homoserine + Thiosulfate + Thioredoxin + H+ <=> L-Homocysteine + Sulfite + Thioredoxin disulfide + Acetate (R02026). Catalysed by cystathionine gamma-synthase: metB; O-acetylhomoserine (thiol)-lyase: mgl_2.
  O-Acetyl-L-homoserine => L-Cystathionine. O-Acetyl-L-homoserine + L-Cysteine <=> L-Cystathionine + Acetate (R03217, EC 2.5.1.48). Catalysed by cystathionine gamma-synthase: metB.
  O-Succinyl-L-homoserine => 2-Oxobutanoate. O-Succinyl-L-homoserine + H2O <=> 2-Oxobutanoate + Succinate + Ammonia (R00999, EC 2.5.1.48). Catalysed by cystathionine gamma-synthase: metB.
  2-Oxobutanoate <=> (S)-2-Aminobutanoate. (S)-2-Aminobutanoate + 2-Oxoglutarate <=> 2-Oxobutanoate + L-Glutamate (R10991, EC 2.6.1.42). Catalysed by branched-chain amino acid aminotransferase: ilvE (Csp1_16880).
  O-Succinyl-L-homoserine => L-Homocysteine. O-Succinyl-L-homoserine + Hydrogen sulfide <=> L-Homocysteine + Succinate (R01288, EC 2.5.1.48). Catalysed by cystathionine gamma-synthase: metB.
  L-Cysteine <=> Pyruvate. L-Cysteine + H2O <=> Hydrogen sulfide + Pyruvate + Ammonia (R00782, EC 4.4.1.13). Catalysed by cysteine-S-conjugate beta-lyase: metC.
  Mercaptopyruvate => Pyruvate. Mercaptopyruvate + Thioredoxin <=> Hydrogen sulfide + Pyruvate + Thioredoxin disulfide (R03105, EC 2.8.1.2). Catalysed by thiosulfate/3-mercaptopyruvate sulfurtransferase: sseB_1 (Csp1_01880), sseA (Csp1_07520), sseB_2 (Csp1_23620).
  L-Cystine => Thiocysteine. L-Cystine + H2O <=> Pyruvate + Ammonia + Thiocysteine (R02408, EC 4.4.1.13). Catalysed by cysteine-S-conjugate beta-lyase: metC.
  L-Serine => Dehydroalanine. L-Serine <=> Dehydroalanine + H2O (R00590, EC 4.3.1.17). Catalysed by L-serine dehydratase: sdaA (Csp1_08790).
  O-Phospho-L-serine <=> 3-Phosphonooxypyruvate. O-Phospho-L-serine + 2-Oxoglutarate <=> 3-Phosphonooxypyruvate + L-Glutamate (R04173, EC 2.6.1.52). Catalysed by phosphoserine aminotransferase: serC (Csp1_20910).
  3-Phosphonooxypyruvate <=> 3-Phospho-D-glycerate. 3-Phospho-D-glycerate + NAD+ <=> 3-Phosphonooxypyruvate + NADH + H+ (R01513, EC 1.1.1.95). Catalysed by D-3-phosphoglycerate dehydrogenase / 2-oxoglutarate reductase: serA (Csp1_10850).
  O-Phospho-L-serine => L-Cysteine. O-Phospho-L-serine + Hydrogen sulfide <=> L-Cysteine + Orthophosphate (R07274, EC 2.5.1.47). Catalysed by cysteine synthase: cysK.
  (2R)-3-Sulfolactate <=> 3-Sulfopyruvate. (2R)-3-Sulfolactate + NAD+ <=> 3-Sulfopyruvate + NADH + H+ (R07136, EC 1.1.1.37). Catalysed by malate dehydrogenase: mdh (Csp1_19090).

## Modules complete in this genome
  Cysteine biosynthesis, serine => cysteine (M00021)
  Methionine biosynthesis, aspartate => homoserine => methionine (M00017)
